# Protein modification > acetylation > NatB N-terminal acetylase complex

Organism: Allium sativum
Source: MapMan bin assignment (PLAZA 5.0)

Protein modification > acetylation > NatB N-terminal acetylase complex > auxiliary component NAA25 (2):
- Asa2G01198
- Asa2G01199

Identifier: 18.2.2
Parent bin: Protein modification > acetylation
Child terms with annotated genes: Protein modification > acetylation > NatB N-terminal acetylase complex > auxiliary component NAA25 (2)
